Thiamine diphosphate biosynthesis in Macrococcoides canis

Class: Cofactor biosynthesis. Proteins placed by automatic annotation (unreviewed entries).

Sub-pathway: 4-methyl-5-(2-phosphoethyl)-thiazole from 5-(2-hydroxyethyl)-4-methylthiazole
Step 1 of 1: hydroxyethylthiazole kinase (EC 2.7.1.50). Genes: thiM (MCCS_22580, A0A1W7AFA0)
  5-(2-hydroxyethyl)-4-methylthiazole + ATP = 4-methyl-5-(2-phosphooxyethyl)-thiazole + ADP + H(+) [RHEA:24212]

Sub-pathway: thiamine phosphate from 4-amino-2-methyl-5-diphosphomethylpyrimidine and 4-methyl-5-(2-phosphoethyl)-thiazole
Step 1 of 1: thiamine phosphate synthase (EC 2.5.1.3). Genes: thiE (MCCS_22570, A0A1W7AE10)
  4-methyl-5-(2-phosphooxyethyl)-thiazole + 4-amino-2-methyl-5-(diphosphooxymethyl)pyrimidine + H(+) = thiamine phosphate + diphosphate [RHEA:22328]
  2-[(2R,5Z)-2-carboxy-4-methylthiazol-5(2H)-ylidene]ethyl phosphate + 4-amino-2-methyl-5-(diphosphooxymethyl)pyrimidine + 2 H(+) = thiamine phosphate + CO2 + diphosphate [RHEA:47844]
  2-(2-carboxy-4-methylthiazol-5-yl)ethyl phosphate + 4-amino-2-methyl-5-(diphosphooxymethyl)pyrimidine + 2 H(+) = thiamine phosphate + CO2 + diphosphate [RHEA:47848]

Not placed at a step:
Member: tRNA uracil 4-sulfurtransferase (EC 2.8.1.4). Genes: thiI (MCCS_18010, A0A1W7ACW0)
  [ThiI sulfur-carrier protein]-S-sulfanyl-L-cysteine + a uridine in tRNA + 2 reduced [2Fe-2S]-[ferredoxin] + ATP + H(+) = [ThiI sulfur-carrier protein]-L-cysteine + a 4-thiouridine in tRNA + 2 oxidized [2Fe-2S]-[ferredoxin] + AMP + diphosphate [RHEA:24176]
  [ThiS sulfur-carrier protein]-C-terminal Gly-Gly-AMP + S-sulfanyl-L-cysteinyl-[cysteine desulfurase] + AH2 = [ThiS sulfur-carrier protein]-C-terminal-Gly-aminoethanethioate + L-cysteinyl-[cysteine desulfurase] + A + AMP + 2 H(+) [RHEA:43340]
Member: phosphomethylpyrimidine synthase (EC 4.1.99.17). Genes: thiC (MCCS_04610, A0A1W7A9F7)
  5-amino-1-(5-phospho-beta-D-ribosyl)imidazole + S-adenosyl-L-methionine = 4-amino-2-methyl-5-(phosphooxymethyl)pyrimidine + CO + 5'-deoxyadenosine + formate + L-methionine + 3 H(+) [RHEA:24840]
Member: thiazole synthase (EC 2.8.1.10). Genes: thiG (MCCS_02250, A0A1W7A935)
  [ThiS sulfur-carrier protein]-C-terminal-Gly-aminoethanethioate + 2-iminoacetate + 1-deoxy-D-xylulose 5-phosphate = [ThiS sulfur-carrier protein]-C-terminal Gly-Gly + 2-[(2R,5Z)-2-carboxy-4-methylthiazol-5(2H)-ylidene]ethyl phosphate + 2 H2O + H(+) [RHEA:26297]
Member: aminopyrimidine aminohydrolase (EC 3.5.99.2). Genes: tenA (MCCS_22600, A0A1W7AE32)
  4-amino-5-aminomethyl-2-methylpyrimidine + H2O = 4-amino-5-hydroxymethyl-2-methylpyrimidine + NH4(+) [RHEA:31799]
  thiamine + H2O = 5-(2-hydroxyethyl)-4-methylthiazole + 4-amino-5-hydroxymethyl-2-methylpyrimidine + H(+) [RHEA:17509]
